Organism: Cenchrus purpureus
Source: MapMan bin assignment (PLAZA 5.0)

Genes assigned to this bin (4):
GWHGAORA001437, GWHGAORA014680, GWHGAORA064418, GWHGAORA034550

MapMan bin: Cytoskeleton organisation > nuclear dynamics > nuclear envelope to cytoskeleton bridging > actin cytoskeleton connecting factor (SINE)
Identifier: 20.4.1.1
Parent bin: Cytoskeleton organisation > nuclear dynamics > nuclear envelope to cytoskeleton bridging
